Secondary metabolism > terpenoids > mevalonate pathway > mevalonate diphosphate decarboxylase
Daucus carota, MapMan bin assignment (PLAZA 5.0)

Identifier: 9.1.1.6
Parent bin: Secondary metabolism > terpenoids > mevalonate pathway

Genes assigned to this bin (1):
- DCAR_006338
